Organism: Tenacibaculum singaporense. Proteins placed by automatic annotation (unreviewed entries).

Member: glucose-6-phosphate isomerase (EC 5.3.1.9). Genes: pgi (D6T69_01780, A0A3S8R3C9)
  alpha-D-glucose 6-phosphate = beta-D-fructose 6-phosphate [RHEA:11816]
Member: triose-phosphate isomerase (EC 5.3.1.1). Genes: tpiA (D6T69_14660, A0A3Q8RST1)
  D-glyceraldehyde 3-phosphate = dihydroxyacetone phosphate [RHEA:18585]
Member: phosphoenolpyruvate carboxykinase (ATP) (EC 4.1.1.49). Genes: pckA (D6T69_15390, A0A3Q8RSY7)
  oxaloacetate + ATP = phosphoenolpyruvate + ADP + CO2 [RHEA:18617]

Pathway: gluconeogenesis (carbohydrate biosynthesis) in Tenacibaculum singaporense.
